N(7)-methylguanine-tRNA biosynthesis in Sharpea azabuensis

Class: tRNA modification. Proteins placed by automatic annotation (unreviewed entries).

Member: tRNA (guanine(46)-N(7))-methyltransferase (EC 2.1.1.33). Genes: trmB (SAMN04487834_100144, A0A1H6Q0E8)
  guanosine(46) in tRNA + S-adenosyl-L-methionine = N(7)-methylguanosine(46) in tRNA + S-adenosyl-L-homocysteine [RHEA:42708]
